L-methionine biosynthesis via salvage pathway in Tsukamurella spumae

Class: Amino-acid biosynthesis. Proteins placed by automatic annotation (unreviewed entries).

Sub-pathway: S-methyl-5-thio-alpha-D-ribose 1-phosphate from S-methyl-5'-thioadenosine (phosphorylase route)
Step 1 of 1: S-methyl-5'-thioadenosine phosphorylase (EC 2.4.2.28). Genes: mtnP (HF999_12185, A0A846X0Q3)
  S-methyl-5'-thioadenosine + phosphate = 5-(methylsulfanyl)-alpha-D-ribose 1-phosphate + adenine [RHEA:11852]
